A KEGG organism pathway
Organism: Pseudomonas koreensis (Prokaryotes > Bacteria > other Gammaproteobacteria > Pseudomonas)
Projected from a reference pathway through KEGG orthologs, so not all of it need apply to this organism.

[Reaction sequence 1 (genes listed for only part of it)]
1. UDP-N-acetyl-alpha-D-glucosamine => UDP-3-O-(3-hydroxytetradecanoyl)-N-acetylglucosamine. (3R)-3-Hydroxytetradecanoyl-[acyl-carrier protein] + UDP-N-acetyl-alpha-D-glucosamine <=> Acyl-carrier protein + UDP-3-O-(3-hydroxytetradecanoyl)-N-acetylglucosamine (R04567, EC 2.3.1.129). Catalysed by UDP-N-acetylglucosamine acyltransferase: AYO71_08305.
2. UDP-3-O-(3-hydroxytetradecanoyl)-N-acetylglucosamine => UDP-3-O-(3-hydroxytetradecanoyl)-D-glucosamine. UDP-3-O-(3-hydroxytetradecanoyl)-N-acetylglucosamine + H2O <=> UDP-3-O-(3-hydroxytetradecanoyl)-D-glucosamine + Acetate (R04587, EC 3.5.1.108). Catalysed by UDP-3-O-[3-hydroxymyristoyl] N-acetylglucosamine deacetylase: AYO71_25220.
3. UDP-3-O-(3-hydroxytetradecanoyl)-D-glucosamine => UDP-2,3-bis(3-hydroxytetradecanoyl)glucosamine. UDP-3-O-(3-hydroxytetradecanoyl)-D-glucosamine + (3R)-3-Hydroxytetradecanoyl-[acyl-carrier protein] <=> UDP-2,3-bis(3-hydroxytetradecanoyl)glucosamine + Acyl-carrier protein (R04550, EC 2.3.1.191). Catalysed by UDP-3-O-[3-hydroxymyristoyl] glucosamine N-acyltransferase: AYO71_08295.
4. UDP-2,3-bis(3-hydroxytetradecanoyl)glucosamine => Lipid X. UDP-2,3-bis(3-hydroxytetradecanoyl)glucosamine + H2O <=> UMP + Lipid X (R04549, EC 3.6.1.54). Catalysed by UDP-2,3-diacylglucosamine hydrolase: AYO71_19785.
5. UDP-2,3-bis(3-hydroxytetradecanoyl)glucosamine + Lipid X => Lipid A disaccharide. UDP-2,3-bis(3-hydroxytetradecanoyl)glucosamine + Lipid X <=> UDP + Lipid A disaccharide (R04606, EC 2.4.1.182). Catalysed by lipid-A-disaccharide synthase: AYO71_08310.
6. Lipid A disaccharide => 2,3,2'3'-Tetrakis(3-hydroxytetradecanoyl)-D-glucosaminyl-1,6-beta-D-glucosamine 1,4'-bisphosphate. ATP + Lipid A disaccharide <=> ADP + 2,3,2'3'-Tetrakis(3-hydroxytetradecanoyl)-D-glucosaminyl-1,6-beta-D-glucosamine 1,4'-bisphosphate (R04657, EC 2.7.1.130). Catalysed by tetraacyldisaccharide 4'-kinase: AYO71_22870.
7. 2,3,2'3'-Tetrakis(3-hydroxytetradecanoyl)-D-glucosaminyl-1,6-beta-D-glucosamine 1,4'-bisphosphate => 3-Deoxy-D-manno-octulosonyl-lipid IV(A). 2,3,2'3'-Tetrakis(3-hydroxytetradecanoyl)-D-glucosaminyl-1,6-beta-D-glucosamine 1,4'-bisphosphate + CMP-3-deoxy-D-manno-octulosonate <=> 3-Deoxy-D-manno-octulosonyl-lipid IV(A) + CMP (R04658, EC 2.4.99.12). Catalysed by 3-deoxy-D-manno-octulosonic-acid transferase: AYO71_05205.
8. 3-Deoxy-D-manno-octulosonyl-lipid IV(A) => KDO2-lipid IVA. 3-Deoxy-D-manno-octulosonyl-lipid IV(A) + CMP-3-deoxy-D-manno-octulosonate <=> KDO2-lipid IVA + CMP (R05074, EC 2.4.99.13). Catalysed by 3-deoxy-D-manno-octulosonic-acid transferase: AYO71_05205.
9. KDO2-lipid IVA => Lauroyl-KDO2-lipid IV(A). Dodecanoyl-[acyl-carrier protein] + KDO2-lipid IVA <=> Lauroyl-KDO2-lipid IV(A) + Acyl-carrier protein (R05146, EC 2.3.1.241). Catalysed by Kdo2-lipid IVA lauroyltransferase/acyltransferase: AYO71_03010, AYO71_11400.
10. Lauroyl-KDO2-lipid IV(A) => KDO2-lipid A. Reaction R05075. No gene is listed for this step.

[Further reactions]
1-Dephospho-KDO2-lipid A => 1-PEtN-KDO2-lipid A. Phosphatidylethanolamine + 1-Dephospho-KDO2-lipid A <=> Diacylglycerol + 1-PEtN-KDO2-lipid A (R12202, EC 2.7.8.43). Catalysed by lipid A ethanolaminephosphotransferase: AYO71_02840, AYO71_09585.
Lipid IVB => Deacyl-lipid IVB. Lipid IVB + H2O <=> Deacyl-lipid IVB + (R)-3-Hydroxymyristic acid (R12198, EC 3.1.1.-). Catalysed by lipid A 3-O-deacylase: AYO71_25600.
2,3,2'3'-Tetrakis(3-hydroxytetradecanoyl)-D-glucosaminyl-1,6-beta-D-glucosamine 1,4'-bisphosphate => Deacyl-lipid IVA. 2,3,2'3'-Tetrakis(3-hydroxytetradecanoyl)-D-glucosaminyl-1,6-beta-D-glucosamine 1,4'-bisphosphate + H2O <=> Deacyl-lipid IVA + (R)-3-Hydroxymyristic acid (R12199, EC 3.1.1.-). Catalysed by lipid A 3-O-deacylase: AYO71_25600.
KDO2-lipid A => KDO2-lipid A 1-(2-aminoethyl diphosphate). Phosphatidylethanolamine + KDO2-lipid A <=> Diacylglycerol + KDO2-lipid A 1-(2-aminoethyl diphosphate) (R11555, EC 2.7.8.43). Catalysed by lipid A ethanolaminephosphotransferase: AYO71_02840, AYO71_09585.
KDO2-lipid A 1-(2-aminoethyl diphosphate) => KDO2-lipid A 1,4'-bis(2-aminoethyl diphosphate). Phosphatidylethanolamine + KDO2-lipid A 1-(2-aminoethyl diphosphate) <=> Diacylglycerol + KDO2-lipid A 1,4'-bis(2-aminoethyl diphosphate) (R11557, EC 2.7.8.43). Catalysed by lipid A ethanolaminephosphotransferase: AYO71_02840, AYO71_09585.
KDO2-lipid A => (S)-2-Hydroxymyristate-modified lipid A. KDO2-lipid A + 2-Oxoglutarate + Oxygen <=> (S)-2-Hydroxymyristate-modified lipid A + Succinate + CO2 (R12210, EC 1.14.11.-). Catalysed by beta-hydroxylase: AYO71_09710, AYO71_16295.
D-Arabinose 5-phosphate => 3-Deoxy-D-manno-octulosonate 8-phosphate. 3-Deoxy-D-manno-octulosonate 8-phosphate + Orthophosphate <=> Phosphoenolpyruvate + D-Arabinose 5-phosphate + H2O (R03254, EC 2.5.1.55). Catalysed by 2-dehydro-3-deoxyphosphooctonate aldolase (KDO 8-P synthase): AYO71_08340.
3-Deoxy-D-manno-octulosonate 8-phosphate => 3-Deoxy-D-manno-octulosonate. 3-Deoxy-D-manno-octulosonate 8-phosphate + H2O <=> 3-Deoxy-D-manno-octulosonate + Orthophosphate (R03350, EC 3.1.3.45). Catalysed by 3-deoxy-D-manno-octulosonate 8-phosphate phosphatase (KDO 8-P phosphatase): AYO71_07095.
3-Deoxy-D-manno-octulosonate => CMP-3-deoxy-D-manno-octulosonate. CTP + 3-Deoxy-D-manno-octulosonate <=> Diphosphate + CMP-3-deoxy-D-manno-octulosonate (R03351, EC 2.7.7.38). Catalysed by 3-deoxy-manno-octulosonate cytidylyltransferase (CMP-KDO synthetase): AYO71_22860.
Sedoheptulose 7-phosphate <=> D-glycero-beta-D-manno-Heptose 7-phosphate (R05645, EC 5.3.1.28). Catalysed by D-sedoheptulose 7-phosphate isomerase: AYO71_25320.
D-glycero-beta-D-manno-Heptose 7-phosphate => D-glycero-beta-D-manno-Heptose 1,7-bisphosphate. ATP + D-glycero-beta-D-manno-Heptose 7-phosphate <=> ADP + D-glycero-beta-D-manno-Heptose 1,7-bisphosphate (R05646, EC 2.7.1.167). Catalysed by D-beta-D-heptose 7-phosphate kinase / D-beta-D-heptose 1-phosphate adenosyltransferase: AYO71_05175.
D-glycero-beta-D-manno-Heptose 1,7-bisphosphate => D-glycero-beta-D-manno-Heptose 1-phosphate. D-glycero-beta-D-manno-Heptose 1,7-bisphosphate + H2O <=> D-glycero-beta-D-manno-Heptose 1-phosphate + Orthophosphate (R05647, EC 3.1.3.82). Catalysed by D-glycero-D-manno-heptose 1,7-bisphosphate phosphatase: AYO71_02990.
D-glycero-beta-D-manno-Heptose 1-phosphate => ADP-D-glycero-beta-D-manno-heptose. ATP + D-glycero-beta-D-manno-Heptose 1-phosphate <=> Diphosphate + ADP-D-glycero-beta-D-manno-heptose (R05644, EC 2.7.7.70). Catalysed by D-beta-D-heptose 7-phosphate kinase / D-beta-D-heptose 1-phosphate adenosyltransferase: AYO71_05175.
Sedoheptulose 7-phosphate <=> D-glycero-alpha-D-manno-Heptose 7-phosphate (R09769, EC 5.3.1.28). Catalysed by D-sedoheptulose 7-phosphate isomerase: AYO71_25320.
D-glycero-alpha-D-manno-Heptose 1,7-bisphosphate => D-glycero-alpha-D-manno-Heptose 1-phosphate. D-glycero-alpha-D-manno-Heptose 1,7-bisphosphate + H2O <=> D-glycero-alpha-D-manno-Heptose 1-phosphate + Orthophosphate (R09771, EC 3.1.3.83). Catalysed by D-glycero-D-manno-heptose 1,7-bisphosphate phosphatase: AYO71_02990.
Octadecanoyl-[acyl-carrier protein] + H. pylori KDO2-lipid IVA <=> Stearoyl-KDO2-lipid IVA + Acyl-carrier protein (R12193, EC 2.3.1.-). Catalysed by Kdo2-lipid IVA lauroyltransferase/acyltransferase: AYO71_03010, AYO71_11400.
D-Arabinose 5-phosphate <=> D-Ribulose 5-phosphate (R01530, EC 5.3.1.13). Catalysed by arabinose-5-phosphate isomerase: AYO71_07100.
3-Deoxy-D-manno-octulosonyl-lipid IV(A) + CMP-3-deoxy-D-manno-octulosonate <=> Di[3-deoxy-D-manno-octulosonyl]-lipid IV(A) + CMP (R06285, EC 2.4.99.13). Catalysed by 3-deoxy-D-manno-octulosonic-acid transferase: AYO71_05205.

[Other genes on the map]
AYO71_05090: ADP-heptose--LPS heptosyltransferase [K02841; EC 2.4.99.23]
AYO71_05085: lipopolysaccharide heptosyltransferase II [K02843; EC 2.4.99.24]
AYO71_05100: lipopolysaccharide core heptose(I) kinase RfaP [K02848; EC 2.7.1.235]
AYO71_16130: hypothetical protein [K19353; EC 2.7.8.-]
AYO71_05095: glucosyltransferase I RfaG [K02844; EC 2.4.1.-]

The pathway described above: Lipopolysaccharide biosynthesis - Pseudomonas koreensis
KEGG pathway pkr00540
Class: Metabolism > Glycan biosynthesis and metabolism
